Organism: Marchantia polymorpha
Source: MapMan bin assignment (MapMan store resource 538)

Genes assigned to this bin (1):
- mapoly0168s0007

MapMan bin: RNA biosynthesis > transcriptional regulation > transcription factor (DPB3)
Identifier: 15.5.47
Parent bin: RNA biosynthesis > transcriptional regulation
